D-alanine biosynthesis in Tessaracoccus antarcticus

Class: Amino-acid biosynthesis. Proteins placed by automatic annotation (unreviewed entries).

Sub-pathway: D-alanine from L-alanine
Step 1 of 1: alanine racemase (EC 5.1.1.1). Genes: alr (EAX62_00905, A0A3M0GBG0)
  L-alanine = D-alanine [RHEA:20249]
